Carbohydrate-active enzymes of one genome, by CAZy family (locus or protein name [GenBank protein]).
Glycoside Hydrolases (GH) in 20 proteins; GlycosylTransferases (GT) in 36 proteins; Carbohydrate Esterases (CE) in 5 proteins; Carbohydrate-Binding Modules (CBM) in 3 proteins

GH1
  CYL77_14380 (fragment) [AUI02219.1]
GH3
  CYL77_14430 [AUI02227.1]
  CYL77_01700 [AUH99936.1]
GH13
  CYL77_10650 (TreY) [AUI01572.1]
  CYL77_04545 [AUI00456.1]
  CYL77_06195 [AUI00762.1]
  CYL77_11585 (TreS) [AUI02579.1]
GH15
  CYL77_11400 [AUI01706.1]
GH32
  CYL77_05655 [AUI00657.1]
  CYL77_13395 [AUI02039.1]
GH33
  CYL77_13430 [AUI02045.1]
GH76
  CYL77_14030 [AUI02156.1]
GH77
  CYL77_11555 (MalQ) [AUI01735.1]
GHnc
  CYL77_04630 [AUI00469.1]
  CYL77_04195 [AUI00393.1]
  CYL77_04960 [AUI00527.1]
  CYL77_04275 [AUI00406.1]
GT2
  CYL77_07505 [AUI00996.1]
  CYL77_01740 [AUH99943.1]
  CYL77_14575 [AUI02255.1]
  CYL77_03220 [AUI00217.1]
  CYL77_01750 [AUH99945.1]
  CYL77_12395 (fragment) [AUI01880.1]
  CYL77_00715 [AUH99761.1]
  CYL77_03745 [AUI00317.1]
  CYL77_01885 [AUH99970.1]
  CYL77_05275 [AUI00583.1]
  CYL77_01915 [AUH99975.1]
  CYL77_01060 [AUI02470.1]
GT4
  CYL77_10995 [AUI01637.1]
  CYL77_14470 [AUI02234.1]
  CYL77_02430 [AUI00074.1]
  CYL77_02095 (MshA) [AUI00010.1]
  CYL77_08430 [AUI01164.1]
  CYL77_05660 [AUI00658.1]
  CYL77_01865 [AUI02479.1]
GT20
  CYL77_13305 [AUI02023.1]
GT28
  CYL77_10855 (MurG) [AUI01611.1]
GT35
  CYL77_06610 [AUI00833.1]
  CYL77_10495 [AUI01543.1]
GT39
  CYL77_04550 [AUI00457.1]
GT51
  CYL77_01505 [AUH99900.1]
  CYL77_15130 [AUI02350.1]
GT53
  CYL77_01005 [AUH99813.1]
GT81
  CYL77_05635 [AUI00653.1]
GT85
  CYL77_01010 [AUH99814.1]
GT87
  CYL77_10945 [AUI01628.1]
  CYL77_10950 [AUI01629.1]
GT87+GT87
  CYL77_10965 [AUI01632.1]
GT89
  CYL77_14560 [AUI02252.1]
GT119
  CYL77_10860 [AUI01612.1]
  CYL77_00255 [AUH99680.1]
GTnc
  CYL77_02335 [AUI00056.1]
CE1
  CYL77_14545 [AUI02249.1]
  CYL77_14555 [AUI02251.1]
CE9
  CYL77_13405 [AUI02603.1]
CE14
  CYL77_05575 (MshB) [AUI00641.1]
  CYL77_05035 (McA) [AUI02514.1]
CBM48+GH13
  CYL77_06190 [AUI00761.1]
  CYL77_10595 (GlgX) [AUI01562.1]
  CYL77_10690 (TreZ) [AUI01579.1]

Together, these records describe Corynebacterium glutamicum ATCC 13032.